Organism: Dactylococcopsis salina PCC 8305. Proteins placed by automatic annotation (unreviewed entries).

Sub-pathway: thiamine phosphate from 4-amino-2-methyl-5-diphosphomethylpyrimidine and 4-methyl-5-(2-phosphoethyl)-thiazole
Step 1 of 1: thiamine phosphate synthase (EC 2.5.1.3). Genes: thiE (Dacsa_1326, K9YSV5)
  4-methyl-5-(2-phosphooxyethyl)-thiazole + 4-amino-2-methyl-5-(diphosphooxymethyl)pyrimidine + H(+) = thiamine phosphate + diphosphate [RHEA:22328]
  2-(2-carboxy-4-methylthiazol-5-yl)ethyl phosphate + 4-amino-2-methyl-5-(diphosphooxymethyl)pyrimidine + 2 H(+) = thiamine phosphate + CO2 + diphosphate [RHEA:47848]
  2-[(2R,5Z)-2-carboxy-4-methylthiazol-5(2H)-ylidene]ethyl phosphate + 4-amino-2-methyl-5-(diphosphooxymethyl)pyrimidine + 2 H(+) = thiamine phosphate + CO2 + diphosphate [RHEA:47844]

Sub-pathway: thiamine diphosphate from thiamine phosphate
Step 1 of 1: thiamine-phosphate kinase (EC 2.7.4.16). Genes: thiL (Dacsa_2535, K9YXR5)
  thiamine phosphate + ATP = thiamine diphosphate + ADP [RHEA:15913]

Not placed at a step:
Member: phosphomethylpyrimidine synthase (EC 4.1.99.17). Genes: thiC (Dacsa_2606, K9YYM9)
  5-amino-1-(5-phospho-beta-D-ribosyl)imidazole + S-adenosyl-L-methionine = 4-amino-2-methyl-5-(phosphooxymethyl)pyrimidine + CO + 5'-deoxyadenosine + formate + L-methionine + 3 H(+) [RHEA:24840]
Member: thiazole synthase (EC 2.8.1.10); glycine oxidase (EC 1.4.3.19). Genes: thiG (Dacsa_1445, K9YUE6)
  [ThiS sulfur-carrier protein]-C-terminal-Gly-aminoethanethioate + 2-iminoacetate + 1-deoxy-D-xylulose 5-phosphate = [ThiS sulfur-carrier protein]-C-terminal Gly-Gly + 2-[(2R,5Z)-2-carboxy-4-methylthiazol-5(2H)-ylidene]ethyl phosphate + 2 H2O + H(+) [RHEA:26297]
  glycine + O2 + H2O = glyoxylate + H2O2 + NH4(+) [RHEA:11532]

Pathway: thiamine diphosphate biosynthesis (cofactor biosynthesis) in Dactylococcopsis salina PCC 8305.
